DIBOA-glucoside biosynthesis

Organism: Vitis vinifera
Source: GrapeCyc enzyme list, placed on PMN pathways by enzyme name (computationally predicted pathway/genome database)

Identifier: PWY-6949
Synonyms: DIBOA biosynthesis; DIBOA-Glc biosynthesis
Pathway class: Phytoalexin Biosynthesis
Linked pathways: DIMBOA-glucoside biosynthesis
Expected taxonomic range: Magnoliopsida
Expected taxonomic range: Magnoliopsida
References: PMID 11556781, 10385992, 12620350, 9235894, 18192444, 19577780, 10804466, 12239364

Summary (from the reference record of this pathway):
General Background Benzoxazinoids were identified in the early 1960s as secondary metabolites of the grasses (including the major agricultural crops maize (Zea mays), wheat (Triticum aestivum), and rye (Secale cereale)) that function as natural pesticides and exhibit allelopathic properties [PMID 10804466]. Benzoxazinoids are synthesized in two subfamilies of the Poaceae and sporadically in single species of the dicots [PMID 19577780]. They play an important role in defense against pests such as insects, pathogenic fungi and bacteria. The most common benzoxazinoids are DIBOA and DIMBOA. Since the aglycone benzoxazinoids are autotoxic, they are stored in glucosylated forms that have reduced chemical reactivity [PMID 10804466]. The glucosides are stored in the vacuoles [PMID 12239364]. This allows the plants to store the toxic compounds in anticipation of pathogen attacks, prompting the suggestion to name these compounds "phytoanticipins". About This Pathway The synthesis of benzoxazinoids starts with the cleavage of indole-3-glycerol phosphate (an intermediate in tryptophan biosynthesis) to form indole. Indole is a volatile compound and can be used, in conjunction with several terpenoids, to form cocktails of volatile products that are used in parasitic defense [PMID 11556781]. However, indole can be directed to the pathway described here, where is it converted into benzoxazinoids by a series of cytochrome P450-dependent monooxygenases. In successive reactions catalyzed by Bx2, Bx3, Bx4 and Bx5 four oxygen atoms are introduced into the indole moiety, producing DIBOA, whichis glucosylated by the enzymes Bx8 and Bx9, forming DIBOA-β-D-glucoside. DIBOA is the main benzoxazinoid in barley. Some plants, like maize, continue by modifying DIBOA-β-D-glucoside into DIMBOA-β-D-glucoside. This is described in pathway DIMBOA-glucoside biosynthesis.

Reaction steps:
1. (1S,2R)-1-C-(indol-3-yl)glycerol 3-phosphate => indole + D-glyceraldehyde 3-phosphate (EC 4.1.2.8; RXN0-2381)
   enzyme: indoleglycerol phosphate aldolase, encoded by Vitvi07g00047
2. indole + dioxygen + a reduced [NADPH-hemoprotein reductase] => indolin-2-one + an oxidized [NADPH-hemoprotein reductase] + H2O (EC 1.14.14.153; RXN-6681)
   no enzyme is linked to this step in the database
3. indolin-2-one + dioxygen + a reduced [NADPH-hemoprotein reductase] => 3-hydroxyindolin-2-one + an oxidized [NADPH-hemoprotein reductase] + H2O (EC 1.14.14.157; RXN-6682)
   no enzyme is linked to this step in the database
4. 3-hydroxyindolin-2-one + dioxygen + a reduced [NADPH-hemoprotein reductase] => HBOA + an oxidized [NADPH-hemoprotein reductase] + H2O (EC 1.14.14.109; RXN-6683)
   no enzyme is linked to this step in the database
5. HBOA + dioxygen + a reduced [NADPH-hemoprotein reductase] => DIBOA + an oxidized [NADPH-hemoprotein reductase] + H2O + H+ (EC 1.14.14.110; RXN-6684)
   no enzyme is linked to this step in the database
6. UDP-α-D-glucose + DIBOA => DIBOA-β-D-glucoside + UDP (EC 2.4.1.202; RXN-7021)
   no enzyme is linked to this step in the database

Genes (1): Vitvi07g00047
